Type V secretion system in Brachyspira intermedia PWSA

Genome GCF_000223215.1 (Spirochaetota); 1 of 4 orthologous groups present.

- TamB, Autotransporter translocation and assembly protein TamB (COG2911): BINT_RS02380 (WP_200859226.1, 1471 aa)
Not found in this genome: FhaC (COG2831), Hia (COG5295), EstA (COG5571)
